Arginine biosynthesis - Limnospira fusiformis
KEGG pathway lfs00220
Organism: Limnospira fusiformis (Prokaryotes > Bacteria > Cyanobacteriota > Limnospira)
Derived from the reference map by orthology, which does not show that the pathway is active here.
Class: Metabolism > Amino acid metabolism

[Ornithine biosynthesis, glutamate => ornithine (module M00028, complete in this genome)]
1) L-Glutamate => N-Acetyl-L-glutamate. Acetyl-CoA + L-Glutamate <=> CoA + N-Acetyl-L-glutamate (R00259, EC 2.3.1.1). Catalysed by glutamate N-acetyltransferase / amino-acid N-acetyltransferase: argJ (HFV01_30035).
2) N-Acetyl-L-glutamate => N-Acetyl-L-glutamate 5-phosphate. ATP + N-Acetyl-L-glutamate <=> ADP + N-Acetyl-L-glutamate 5-phosphate (R02649, EC 2.7.2.8). Catalysed by acetylglutamate kinase: argB (HFV01_10720).
3) N-Acetyl-L-glutamate 5-phosphate => N-Acetyl-L-glutamate 5-semialdehyde. N-Acetyl-L-glutamate 5-semialdehyde + Orthophosphate + NADP+ <=> N-Acetyl-L-glutamate 5-phosphate + NADPH + H+ (R03443, EC 1.2.1.38). Catalysed by N-acetyl-gamma-glutamyl-phosphate reductase: HFV01_18450.
4) N-Acetyl-L-glutamate 5-semialdehyde => N-Acetylornithine. N-Acetylornithine + 2-Oxoglutarate <=> N-Acetyl-L-glutamate 5-semialdehyde + L-Glutamate (R02283, EC 2.6.1.11). Catalysed by acetylornithine/N-succinyldiaminopimelate aminotransferase: HFV01_19550.
5) N-Acetylornithine <=> L-Ornithine. N-Acetylornithine + L-Glutamate <=> L-Ornithine + N-Acetyl-L-glutamate (R02282, EC 2.3.1.35). Catalysed by glutamate N-acetyltransferase / amino-acid N-acetyltransferase: argJ.

[Ornithine-ammonia cycle (module M00978, complete in this genome)]
1) Ammonia => L-Glutamine. ATP + L-Glutamate + Ammonia <=> ADP + Orthophosphate + L-Glutamine (R00253, EC 6.3.1.2). Catalysed by glutamine synthetase: glnA (HFV01_17095).
2) L-Glutamine => Carbamoyl phosphate. 2 ATP + L-Glutamine + HCO3- + H2O <=> 2 ADP + Orthophosphate + L-Glutamate + Carbamoyl phosphate (R00575, EC 6.3.5.5). Catalysed by carbamoyl-phosphate synthase large subunit: carB (HFV01_01230); carbamoyl-phosphate synthase small subunit: carA (HFV01_09935).
3) Carbamoyl phosphate => L-Citrulline. Carbamoyl phosphate + L-Ornithine <=> Orthophosphate + L-Citrulline (R01398, EC 2.1.3.3). Catalysed by ornithine carbamoyltransferase: argF (HFV01_17320).
4) L-Citrulline => N-(L-Arginino)succinate. ATP + L-Citrulline + L-Aspartate <=> AMP + Diphosphate + N-(L-Arginino)succinate (R01954, EC 6.3.4.5). Catalysed by argininosuccinate synthase: HFV01_13715.
5) N-(L-Arginino)succinate => L-Arginine. N-(L-Arginino)succinate <=> Fumarate + L-Arginine (R01086, EC 4.3.2.1). Catalysed by argininosuccinate lyase: argH (HFV01_12510).
6) L-Arginine => CO2 + Ammonia. L-Arginine + 2 H2O <=> L-Ornithine + CO2 + 2 Ammonia (R13308, EC 3.5.3.27). Catalysed by arginine dihydrolase / ornithine cyclodeaminase: HFV01_01950.

[Further reactions]
L-Glutamate <=> Ammonia. L-Glutamate + NAD+ + H2O <=> 2-Oxoglutarate + Ammonia + NADH + H+ (R00243, EC 1.4.1.3). Catalysed by glutamate dehydrogenase (NAD(P)+): HFV01_23470.
L-Glutamate <=> Ammonia. L-Glutamate + NADP+ + H2O <=> 2-Oxoglutarate + Ammonia + NADPH + H+ (R00248, EC 1.4.1.3). Catalysed by glutamate dehydrogenase (NAD(P)+): HFV01_23470.
L-Glutamine => Ammonia. L-Glutamine + H2O <=> L-Glutamate + Ammonia (R00256, EC 3.5.1.2). Catalysed by glutaminase: HFV01_22000; phosphoribosylformylglycinamidine synthase subunit PurQ / glutaminase: purQ (HFV01_24430).
Urea => Ammonia + HCO3-. Urea + 2 H2O <=> HCO3- + 2 Ammonia (R13420, EC 3.5.1.5). Catalysed by urease subunit alpha: ureC (HFV01_15425); urease subunit beta: HFV01_15420; urease subunit gamma: ureA (HFV01_15415).
2-Oxoglutarate => L-Glutamate. L-Aspartate + 2-Oxoglutarate <=> Oxaloacetate + L-Glutamate (R00355, EC 2.6.1.1). Catalysed by aspartate aminotransferase: HFV01_11910.

[Modules complete in this genome]
Ornithine biosynthesis, glutamate => ornithine (M00028)
Arginine biosynthesis, ornithine => arginine (M00844)
Ornithine-ammonia cycle (M00978)
